Propanoate metabolism in unclassified Ruminococcaceae (metagenomic species pangenome msp_1386)
Subsystem of Gut microbiome atlas model msp_1386, a genome-scale metabolic model of unclassified Ruminococcaceae (metagenomic species pangenome msp_1386). It holds 8 reactions.
The model file names no subsystems; reactions are grouped by the subsystem or pathway that their identifiers have in BiGG, VMH, KEGG or MetaCyc, so a group may be only a fragment of its pathway.

reaction | equation | compartment | EC | gene rule | PMID
rxn00532: 3-Oxopropanoate:NADP+ oxidoreductase (decarboxylating, | NADP + CoA + 3-Oxopropanoate => NADPH + H+ + Malonyl-CoA | cytosol | 1.2.1.18 | - | -
rxn00258: Malonyl-CoA:pyruvate carboxyltransferase | Pyruvate + Malonyl-CoA <=> Acetyl-CoA + Oxaloacetate | cytosol | 2.1.3.1 | - | -
rxn00741: 2-Hydroxybutyrate:NAD+ oxidoreductase | NADH + H+ + 2-Oxobutyrate => NAD + 2-Hydroxybutyrate | cytosol | 1.1.1.27 | - | -
rxn00985: ATP:acetate phosphotransferase | ADP + Propionyl phosphate => ATP + H+ + Propionate | cytosol | 2.7.2.1, 2.7.2.15 | - | -
rxn01615: Propane-1,2-diol:NAD+ oxidoreductase | NADH + H+ + L-Lactaldehyde => NAD + 1,2-Propanediol | cytosol | 1.1.1.77 | - | -
rxn01710: Propane-1,3-diol:NAD+ 1-oxidoreductase | NADH + H+ + Propanal => NAD + Optal | cytosol | 1.1.1.202 | - | -
rxn02424: 3-Oxopropanoate:NAD+ oxidoreductase (decarboxylating, | NAD + CoA + 3-Oxo-2-methylpropanoate => NADH + H+ + L-methylmalonyl-CoA | cytosol | 1.2.1.18 | - | -
rxn04794: Acetyl-CoA:formate C-acetyltransferase | CoA + 2-Oxobutyrate => Formate + Propionyl-CoA | cytosol | 2.3.1.54 | - | -